Neutrophil degranulation

Organism: Sus scrofa
Source: Reactome R-SSC-6798695; GO: neutrophil degranulation (GO:0043312)

Inferred computationally, by protein orthology, from the curated human pathway; names of forms and residue numbers follow that pathway's proteins.

PMID: 1378856, 23650620, 8692836, 20338884, 17627888

Parent pathway: Innate Immune System

Steps (the source gives no order):

Step 1: Exocytosis of secretory granule lumen proteins
Secretory granule lumen proteins [secretory granule lumen] → Secretory granule lumen proteins [extracellular region]
Where:
  Secretory granule lumen proteins = any of PFKL, AGL, PSMD7, PSMD6, PSMD3, PSMD2, PSMD14, PSMD13, PSMD12, PSMD11, PSMC2, PSMC3, SRP14, VCP, IDH1, CYFIP1, VCL(2-1134), PDXK, GHDC, NFKB1(1-968), CCT8, GDI2, ARHGAP45, IMPDH1, C3 alpha chain, PYCARD, LOC100156325, ACTR1B, ARPC5, APRT, C2H1orf35, A1BG, AMPD3, A0A5K1TZD3, ALOX5(2-674), XRCC6, XRCC5, Homologues of DDX3X, ATG7, BIN2, CAB39, CSNK2B (LY6G5B), CAT, CTSH(116-335), COTL1, COMMD9(1-198), CAND1, Homologues of PPIA, PPIE, CSTB, CRISPLD2, CDA, PKM, ALAD, SH3GLB2(1-430), DYNLT1, HUWE1, EEF1A1, EEF2, Homologues of FCN1, ALDOC(2-364), ALDOA, Homologues of GSN, GMFG, PGM2, GPI, LOC100739163, PXLP-PYGL, GYG1, HSPA6(1-643), HSPA8, HSP90AB1, HSP90AA1, HK3, HMGB1, PNP, IMPDH2, PSMB7, MAPK14, MVP, PSMB1, NME2(2-152), PRDX4, DERA, PGAM1, PAFAH1B2, F1RSB4, MIF, OSTF1, S100A11, Homologues of S100A12, S100A8, S100A9, AHSG, CFD, SERPINB1, ARHGAP9, ROCK1, FGR
  C3 alpha chain: with S-(L-isoglutamyl)-L-cysteine at 1010
  Homologues of DDX3X = any of LOC100624590, DDX3X
  Homologues of PPIA = any of A0A287A343, A0A287AH51
  Homologues of FCN1 = any of FCN1(30-326), FCN2
  Homologues of GSN = any of GSN
  PXLP-PYGL: with N6-pyridoxal phosphate-L-lysine at 681
  Homologues of S100A12 = any of S100A12
PMID: 23650620, 8381838, 8376598, 14613775

Step 2: Exocytosis of specific granule lumen proteins
Specific granule lumen proteins [specific granule lumen] → Specific granule lumen proteins [extracellular region]
Where:
  Specific granule lumen proteins = any of RETN, B2M(21-119), SPTAN1, LOC100512873, ARMC8, CNN2, Homologues of JUP, LOC110255221 (PMAP37)(134-170), CEP290, CHIT1, CHI3L1, CFP, CRISP2, DOCK2, DNASE1L1, NFKB1(1-968), CRACR2A, ERP44, LOC110255185, FOLR2(23-245), GGH, GHDC, LOC100525396, HP(19-160), KPNB1, ILF2, LTF, MMP8, LRRC7, TIMP2, A0A287BJ65, NIT2, OLFM4, ORM1, OSCAR, PTX3, PGLYRP1, PTPN6, ACAA1, PDXK, RAB27A, CANT1, QSOX1, TOLLIP, TCN1, VCL(2-1134), CYFIP1, QPCT, ELANE, FRK, BPI, ARG1, P12069, CTSD(65-412), CTSZ, GSDMD, HPSE(158-543), NEU1
  Homologues of JUP = any of JUP
PMID: 8123855, 23650620, 2480351, 4106490, 9160655

Step 3: Exocytosis of tertiary granule membrane proteins
Tertiary granule membrane proteins [tertiary granule membrane] → Tertiary granule membrane proteins [plasma membrane]
Where:
  Tertiary granule membrane proteins = any of COPB1, ATP6AP2, ATP11A, CD177, FRMPD3, SLC2A3, NRAS, LAMTOR2, LAMTOR3, NBEAL2, Homologues of SIGLEC14, SVIP, TRPM2, CYSTM1, GAA, VAMP8, PLAU(21-431), TMEM63A, TMC6, TSPAN14, RAP2B, PTPRB, KCNAB2, A0A8W4FF84, LOC100154844, CD33, MCEMP1, A0A287AEP5, ITGAM, FCAR, GPR84, STOM, ADAM8, ADAM10, K7GKS3, CYBA, Homologues of OLR1, CLEC5A, Homologues of CLEC4D, CLEC12A, PLD1, CD59, CD47, CEACAM1(35-526), ATP8B4, ANO6, ATP6V0C, CEACAM21(35-320), MGAM, A0A287AAG8, A0A287B5J1(18-299), SIGLEC5(17-551), Homologues of LILRB2, Homologues of LILRA3, SERPINB6, UBR4, ITGB2, SLC11A1, SIRPA(31-504), CD53, PTAFR, RAP2C, SNAP23, SNAP25 {S-palmitoyl-L-cysteine at 85, S-palmitoyl-L-cysteine at 88, S-palmitoyl-L-cysteine at 90, S-palmitoyl-L-cysteine at 92}, DYNLL1
  Homologues of SIGLEC14 = any of SIGLEC14, SIGLEC5(17-396)
  Homologues of OLR1 = any of OLR1
  Homologues of CLEC4D = any of LOC110258710, CLEC4D_tv1
  Homologues of LILRB2 = any of LOC100521529(22-597), PIGE-108A11.3(22-597), LOC100522225(22-597), LOC100525227(22-597), A0A287B4M8(22-597), A0A287BRI2(22-597), LOC100511639(22-597), A0A5G2QUX3(22-597), F1RNG5(22-597), I3LCM1(22-597), I3LD26(22-597), I3LPG1(22-597), LOC100517285(22-597), LOC100624191(22-597)
  Homologues of LILRA3 = any of LOC100521529(24-439), PIGE-108A11.3(24-439), LOC100522225(24-439), LOC100525227(24-439), A0A287B4M8(24-439), A0A287BRI2(24-439), LOC100511639(24-439), A0A5G2QUX3(24-439), F1RNG5(24-439), I3LCM1(24-439), I3LD26(24-439), I3LPG1(24-439), LOC100517285(24-439), LOC100624191(24-439)
PMID: 23650620, 14613775, 7535822

Step 4: Exocytosis of azurophil granule membrane proteins
Azurophil granule membrane proteins [azurophil granule membrane] → Azurophil granule membrane proteins [plasma membrane]
Where:
  Azurophil granule membrane proteins = any of LPCAT1, ATP11B, B4GALT1, MANBA, BST2, BRI3, NFAM1, CEACAM21(35-320), LAMP1, LAMP2, CD63, CMTM6, CPNE1, CPNE3, DNAJC13, DNAJC5, DDOST, GLIPR1, PIGR(19-603), ABCA13, LRMP (IRAG2), MAGT1, MGST1(2-155), NDUFC2, NCSTN, SLCO4C1, VNN1, PSEN1(1-298), PRCP, PSAP(17-524), ACP3, Homologues of HLA-H, RAB3D, RAB44, SYNGR1, SNAP29, TOM1, TMEM179B, ATP6V0C, VAPA(1-249), TMEM30A (CDC50A), CKAP4, RAB37, LAMTOR1, VAMP8, GAA, STOM, ATP8A1, ARL8A, RAP1B, CD68
  Homologues of HLA-H = any of A0A287AFM5, A0A287AJS8, A0A287B0R8, A0A5G2R517, A0A8W4F753, HLA-H (SLA-1A), A0A8W4FNN4, F1RTG6
PMID: 4238555, 8381838, 8692836, 2480351, 9446668, 8203473, 12183052

Step 5: Exocytosis of secretory granule membrane proteins
Secretory granule membrane proteins [secretory granule membrane] → Secretory granule membrane proteins [plasma membrane]
Where:
  Secretory granule membrane proteins = any of AP2A2(1-939), SVIP, SLC2A3, FRMPD3, COPB1, ORMDL3, HVCN1, ALDH3B1(1-465), TMEM179B, ABCA13, FABP5, DNAJC13, B4GALT1, ATAD3A, ATP6V0A1, K7GLM8, A0A287AAG8, SIGLEC5(17-551), CD58, SERPINB6, DYNC1LI1, DIAPH1, DOK3, ADGRE3, NCKAP1L, SERPINB10, IGF2R, Homologues of LILRB3, ADGRE5, CD55, FCGR3A, LGALS3, GPIN-CD14(20-345), P2RX1, HLA class I histocompatibility antigen, Cw-7 alpha chain precursor homologue A0A287AJS8, TLR2, STING1, C5AR1, Homologues of SIRPB1, CD44, Homologues of CXCR1, LOC100515345(1-360), FCGR2A, Homologues of class I MHC B7, Homologues of PECAM1, PTAFR, RAB9B, IQGAP1, IQGAP2, RAC1, RAB10, RAB18, RAB31, RAB24, Homologues of RAB3A, RAB4B, RAB5B, RAB7A, RHOF, RHOG, RHOA, phospho-TICAM2, MME, ANPEP, PTPRC
  Homologues of LILRB3 = any of LOC100521529(24-631), PIGE-108A11.3(24-631), LOC100522225(24-631), LOC100525227(24-631), A0A287B4M8(24-631), A0A287BRI2(24-631), LOC100511639(24-631), A0A5G2QUX3(24-631), F1RNG5(24-631), I3LCM1(24-631), I3LD26(24-631), I3LPG1(24-631), LOC100517285(24-631), LOC100624191(24-631)
  GPIN-CD14(20-345): with N-asparaginyl-glycosylphosphatidylinositolethanolamine at 345
  Homologues of SIRPB1 = any of A0A8W4FCP5(30-398), LOC102161654(30-398), LOC100736623(30-398), LOC100739707(30-398), SIRPA(30-398)
  Homologues of CXCR1 = any of CXCR2, LOC100515345(1-350)
  Homologues of class I MHC B7 = any of class I MHC B7 homologue A0A287AFM5, class I MHC B7 homologue A0A287AJS8, class I MHC B7 homologue A0A287B0R8, class I MHC B7 homologue A0A5G2R517, class I MHC B7 homologue A0A8W4F753, LOC100513601 (SLA-1A)(25-362), class I MHC B7 homologue A0A8W4FNN4, class I MHC B7 homologue F1RTG6
  Homologues of PECAM1 = any of PECAM1
  Homologues of RAB3A = any of RAB3A
  phospho-TICAM2: with N-myristoylglycine at 2, O-phospho-L-serine at 16
PMID: 23650620, 8381838, 8376598, 14613775

Step 6: Exocytosis of specific granule membrane proteins
Specific granule membrane proteins [specific granule membrane] → Specific granule membrane proteins [plasma membrane]
Where:
  Specific granule membrane proteins = any of AGPAT2, AP1M1, A0A8W4FC76, ALDH3B1(1-465), ANO6, ATP8A1, ATP8B4, CEACAM1(35-526), ITGAL, CD47, CD59, TMEM30A (CDC50A), DEGS1, PLD1, SLC44A2, CLEC12A, Homologues of CLEC4D, CLEC5A, Homologues of OLR1, CYBA, K7GKS3, CKAP4, DGAT1, ADAM10, ADAM8, STOM, SLC27A2, SLC2A5, GPR84, ADGRG3, HMOX2, HVCN1, FCAR, ITGAM, MOSPD2, ORMDL3, A0A287AEP5, MLEC, MCEMP1, PGRMC1, CD33, A0A8W4FF84, KCNAB2, PTPRB, RAB37, RAP2B, LAMTOR1, SLC15A4, TSPAN14, TMBIM1, TMC6, TMEM63A, PLAU(21-431), VAMP8, ATP6V1D, ATP11A, CD177, SLC2A3, LOC100154844, LAMTOR2, LAMTOR3, TRPM2, TOM1, RAB44, SLCO4C1, DNAJC5, CMTM6, CEACAM21(35-320), Homologues of LILRA3, UBR4, ITGB2, P2RX1, CD53, MMP25, RAP1A, SNAP23, SNAP25 {S-palmitoyl-L-cysteine at 85, S-palmitoyl-L-cysteine at 88, S-palmitoyl-L-cysteine at 90, S-palmitoyl-L-cysteine at 92}, 4xPalmC-CD36, TNFRSF1B, GPI-PLAUR, ITGAV(31-1048)
  4xPalmC-CD36: with S-palmitoyl-L-cysteine at 3, S-palmitoyl-L-cysteine at 464, S-palmitoyl-L-cysteine at 466, S-palmitoyl-L-cysteine at 7
  GPI-PLAUR: with glycine amide at 305
PMID: 8123855, 23650620, 2480351, 4106490, 9160655

Step 7: Exocytosis of tertiary granule lumen proteins
Tertiary granule lumen proteins [tertiary granule lumen] → Tertiary granule lumen proteins [extracellular region]
Where:
  Tertiary granule lumen proteins = any of PPBP(35-128), CYFIP1, IDH1, QPCT, GOLGA7, HBB, MMP9, A0A287A0X8, YPEL5, try (PRSS2), ASAH1(143-395), LTF, TCN1, QSOX1, CANT1, PTPN6, PGLYRP1, PTX3, OSCAR, ORM1, OLFM4, NIT2, TIMP2, MMP8, ILF2, HP(19-160), LOC100525396, GGH, FOLR2(23-245), LOC110255185, CRISP2, CFP, CHIT1, LOC110255221 (PMAP37)(134-170), CNN2, ARMC8, SPTAN1, P12069, CTSD(65-412), CTSH(116-335), CTSS, CST3, CSTB, CDA, SH3GLB2(1-430), FTH1, ALDOC(2-364), ALDOA, GSDMD, LTA4H, TNFAIP6, B2M(21-119)
PMID: 23650620, 14613775, 7535822

Step 8: Exocytosis of ficolin-rich granule membrane proteins
Ficolin-rich granule membrane proteins [ficolin-1-rich granule membrane] → Ficolin-rich granule membrane proteins [plasma membrane]
Where:
  Ficolin-rich granule membrane proteins = any of AP2A2(1-939), PTPRN2, GAA, TRPM2, Homologues of SIGLEC14, NBEAL2, SLC2A3, COPB1, ATP6AP2, LAMTOR1, FCAR, ADAM8, Homologues of CLEC4D, ATP6V0C, TMEM179B, PRCP, LAMP2, LAMP1, ARL8A, MGAM, ATAD3A, ATP6V0A1, K7GLM8, Homologues of DSG1, TBC1D10C, A0A287AAG8, A0A287B5J1(18-299), SIGLEC5(17-551), CD58, Homologues of LILRB2, Homologues of LILRA3, SERPINB6, DYNC1LI1, DSC1, DSP, DIAPH1, DOK3, UBR4, ENPP4, ADGRE3, VPS35L, NCKAP1L, ITGB2, SLC11A1, NFASC, TCIRG1, PKP1(1-747), SERPINB10, SERPINB12, SIRPA(31-504), CD55, LGALS3, RAC1, RHOA, DYNLL1
  Homologues of DSG1 = any of DSG1
PMID: 23650620, 19741154

Step 9: Exocytosis of azurophil granule lumen proteins
Azurophil granule lumen proteins [azurophil granule lumen] → Azurophil granule lumen proteins [extracellular region]
Where:
  Azurophil granule lumen proteins = any of P12069, PRDX6, PSMD1, ACTR2, ADA2, CAP1, ORM1, LOC100156325, GLA, FUCA1, FUCA2, ANXA2, PYCARD, ARG1, ARSA(19-444), ARSB, AGA, ACLY, AZU1, BPI, GLB1, GUSB, HEXB(122-311), CPPED1, CTSA(29-326), CTSC(25-134), Homologues of CTSG, CREG1, GM2A(32-193), C3 alpha chain, DPP7, DNAJC3, LOC102163838(28-160), NPC2, FAF2, FABP5, FTL, FRK, PXLP-PYGB, GCA, HEBP2, GRN, IMPDH1, IST1, DSN1, PRTN3, STK11IP, MAN2B1, ARHGAP45, MAPK1, MNDA, MPO (165-278), MPO (279-745), OxA-GALNS, GNS, CYB5R3(2-301), ELANE, NHLRC3, NAPRT1, PA2G4, PTGES2, PRSS2, PRKCD(1-329), PRKCD(330-676), Homologues of S100A7, UNC13D, PADI2, GDI2, RNASET2, Homologues of SERPINB3, VAT1, SDCBP, CCT2, CCT8, TXNDC5, TUBB4B, TUBB, C1H6orf120, TTR, RETN, TOLLIP, VCP, GGH, ACTR10
  Homologues of CTSG = any of LOC100154047, I3LP35
  PXLP-PYGB: with N6-pyridoxal phosphate-L-lysine at 681
  OxA-GALNS: with L-3-oxoalanine (Ser) at 79
  Homologues of S100A7 = any of S100A7(2-101), LOC110260465(2-101)
  Homologues of SERPINB3 = any of LOC110261633, LOC110261636, LOC110261637, LOC100153783
PMID: 23066164, 4238555, 8381838, 8692836, 2480351, 9446668, 8203473, 12183052

Step 10: Exocytosis of ficolin-rich granule lumen proteins
Ficolin-rich granule lumen proteins [ficolin-1-rich granule lumen] → Ficolin-rich granule lumen proteins [extracellular region]
Where:
  Ficolin-rich granule lumen proteins = any of VCP, SRP14, PSMC3, PSMC2, PSMD11, PSMD12, PSMD13, PSMD14, PSMD2, PSMD3, PSMD6, PSMD7, PDAP1, AGL, PFKL, ASAH1(143-395), YPEL5, MMP9, HBB, QPCT, VCL(2-1134), IDH1, CANT1, TIMP2, ILF2, KPNB1, Homologues of JUP, CCT8, GNS, MNDA, MAPK1, IMPDH1, GUSB, GLB1, ACLY, ARSB, ACTR2, ACTR10, ACTR1B, ARPC5, APEH, C2H1orf35, A1BG, AMPD3, PLEKHO2, A0A5K1TZD3, ALOX5(2-674), XRCC6, Homologues of DDX3X, ATG7, A0A5G2RI39, BIN2, Homologues of CAPN1, CAB39, CALML5, CSNK2B (LY6G5B), CAT, CTSB(80-333), CTSD(65-412), CTSH(116-335), CTSZ, CTSS, CDK13, COTL1, COMMD3, COMMD9(1-198), CAND1, Homologues of PPIA, PPIE, CST3, CSTB, CRISPLD2, CDA, PKM, ALAD, SH3GLB2(1-430), DYNLT1, HUWE1, KCMF1, EEF1A1, EEF2, FTH1, FGL2, Homologues of FCN1, ALDOC(2-364), ALDOA, GSDMD, Homologues of GSN, GMFG, PGM2, GPI, LOC100739163, PXLP-PYGL, GYG1, Homologues of HSPA1A, HSPA6(1-643), HSPA8, HSP90AB1, HSP90AA1, HK3, HMGB1, PNP, IMPDH2, LTA4H, PSMB7, MAPK14, MVP, PSMB1, NME2(2-152), PRDX4, DERA, PGAM1, PAFAH1B2, TNFAIP6, MIF, OSTF1, SERPINA1, CFD, KRT1
  Homologues of CAPN1 = any of CAPN1
  Homologues of HSPA1A = any of HSPA1A (HSPA1B)
PMID: 23650620, 19741154

Genes (468): A0A287A0X8, A0A287A343, A0A287AAG8, A0A287AEP5, A0A287AFM5, A0A287AH51, A0A287AJS8, A0A287B0R8, A0A287B4M8, A0A287B5J1, A0A287BJ65, A0A287BRI2, A0A5G2QUX3, A0A5G2R517, A0A5G2RI39, A0A5K1TZD3, A0A8W4F753, A0A8W4FC76, A0A8W4FCP5, A0A8W4FF84, A0A8W4FNN4, A1BG, ABCA13, ACAA1, ACLY, ACP3, ACTR10, ACTR1B, ACTR2, ADA2, ADAM10, ADAM8, ADGRE3, ADGRE5, ADGRG3, AGA, AGL, AGPAT2, AHSG, ALAD, ALDH3B1, ALDOA, ALDOC, ALOX5, AMPD3, ANO6, ANPEP, ANXA2, AP1M1, AP2A2, APEH, APRT, ARG1, ARHGAP45, ARHGAP9, ARL8A, ARMC8, ARPC5, ARSA, ARSB, ASAH1, ATAD3A, ATG7, ATP11A, ATP11B, ATP6AP2, ATP6V0A1, ATP6V0C, ATP6V1D, ATP8A1, ATP8B4, AZU1, B2M, B4GALT1, BIN2, BPI, BRI3, BST2, C1H6orf120, C2H1orf35, C3, C5AR1, CAB39, CALML5, CAND1, CANT1, CAP1, CAPN1, CAT, CCT2, CCT8, CD14, CD177, CD33, CD36, CD44, CD47, CD53, CD55, CD58, CD59, CD63, CD68, CDA, CDC50A, CDK13, CEACAM1, CEACAM21, CEP290, CFD, CFP, CHI3L1, CHIT1, CKAP4, CLEC12A, CLEC4D_tv1, CLEC5A, CMTM6, CNN2, COMMD3, COMMD9, COPB1, COTL1, CPNE1, CPNE3, CPPED1, CRACR2A, CREG1, CRISP2, CRISPLD2, CST3, CSTB, CTSA, CTSB, CTSC, CTSD, CTSH, CTSS, CTSZ, CXCR2, CYB5R3, CYBA, CYFIP1, CYSTM1, DDOST, DDX3X, DEGS1, DERA, DGAT1, DIAPH1, DNAJC13, DNAJC3, DNAJC5, DNASE1L1, DOCK2, DOK3, DPP7, DSC1, DSG1, DSN1, DSP, DYNC1LI1, DYNLL1, DYNLT1, EEF1A1, EEF2, ELANE, ENPP4, ERP44, F1RNG5, F1RSB4, F1RTG6, FABP5, FAF2, FCAR, FCGR2A, FCGR3A, FCN1, FCN2, FGL2, FGR, FOLR2, FRK, FRMPD3, FTH1, FTL, FUCA1, FUCA2, GAA, GALNS, GCA, GDI2, GGH, GHDC, GLA, GLB1, GLIPR1, GM2A, GMFG, GNS, GOLGA7, GPI, GPR84, GRN, GSDMD, GSN, GUSB, GYG1, HBB, HEBP2, HEXB, HK3, HMGB1, HMOX2, HP, HPSE, HSP90AA1, HSP90AB1, HSPA1B, HSPA6, HSPA8, HUWE1, HVCN1, I3LCM1, I3LD26, I3LP35, I3LPG1, IDH1, IGF2R, ILF2, IMPDH1, IMPDH2, IQGAP1, IQGAP2, IRAG2, IST1, ITGAL, ITGAM, ITGAV, ITGB2, JUP, K7GKS3, K7GLM8, KCMF1, KCNAB2, KPNB1, KRT1, LAMP1, LAMP2, LAMTOR1, LAMTOR2, LAMTOR3, LGALS3, LOC100153783, LOC100154047, LOC100154844, LOC100156325, LOC100511639, LOC100512873, LOC100515345, LOC100517285, LOC100521529, LOC100522225, LOC100525227, LOC100525396, LOC100624191, LOC100624590, LOC100736623, LOC100739163, LOC100739707, LOC102161654, LOC102163838, LOC110255185, LOC110258710, LOC110260465, LOC110261633, LOC110261636, LOC110261637, LPCAT1, LRRC7, LTA4H, LTF, LY6G5B, MAGT1, MAN2B1, MANBA, MAPK1, MAPK14, MCEMP1, MGAM, MGST1, MIF, MLEC, MME, MMP25, MMP8, MMP9, MNDA, MOSPD2, MPO, MVP, NAPRT, NBEAL2, NCKAP1L, NCSTN, NDUFC2, NEU1, NFAM1, NFASC, NFKB1, NHLRC3, NIT2, NME2, NPC2, NRAS, OLFM4, OLR1, ORM1, ORMDL3, OSCAR, OSTF1, P12069, P2RX1, PA2G4, PADI2, PAFAH1B2, PDAP1, PDXK, PECAM1, PFKL, PGAM1, PGLYRP1, PGM2, PGRMC1, PIGE-108A11.3, PIGR, PKM, PKP1, PLAU, PLAUR, PLD1, PLEKHO2, PMAP37, PNP, PPBP, PPIE, PRCP, PRDX4, PRDX6, PRKCD, PRSS2, PRTN3, PSAP, PSEN1, PSMB1, PSMB7, PSMC2, PSMC3, PSMD1, PSMD11, PSMD12, PSMD13, PSMD14, PSMD2, PSMD3, PSMD6, PSMD7, PTAFR, PTGES2, PTPN6, PTPRB, PTPRC, PTPRN2, PTX3, PYCARD, PYGB, PYGL, QPCT, QSOX1, RAB10, RAB18, RAB24, RAB27A, RAB31, RAB37, RAB3A, RAB3D, RAB44, RAB4B, RAB5B, RAB7A, RAB9B, RAC1, RAP1A, RAP1B, RAP2B, RAP2C, RETN, RHOA, RHOF, RHOG, RNASET2, ROCK1, S100A11, S100A12, S100A7, S100A8, S100A9, SDCBP, SERPINA1, SERPINB1, SERPINB10, SERPINB12, SERPINB6, SH3GLB2, SIGLEC14, SIGLEC5, SIRPA, SLA-1A, SLC11A1, SLC15A4, SLC27A2, SLC2A3, SLC2A5, SLC44A2, SLCO4C1, SNAP23, SNAP25, SNAP29, SPTAN1, SRP14, STING1, STK11IP, STOM, SVIP, SYNGR1, TBC1D10C, TCIRG1, TCN1, TICAM2, TIMP2, TLR2, TMBIM1, TMC6, TMEM179B, TMEM63A, TNFAIP6, TNFRSF1B, TOLLIP, TOM1, TRPM2, TSPAN14, TTR, TUBB, TUBB4B, TXNDC5, UBR4, UNC13D, VAMP8, VAPA, VAT1, VCL, VCP, VNN1, VPS35L, XRCC5, XRCC6, YPEL5